C1QTNF9B
Organism: Gallus gallus

Receptors in cell-cell communication lists:
1. ADIPOR1: listed by ConnectomeDB2025; inferred from the human pair; PMID 21836066